CMP-3-deoxy-D-manno-octulosonate biosynthesis in Confluentibacter flavum

Class: Nucleotide-sugar biosynthesis. Proteins placed by automatic annotation (unreviewed entries).

Sub-pathway: CMP-3-deoxy-D-manno-octulosonate from 3-deoxy-D-manno-octulosonate and CTP
Step 1 of 1: 3-deoxy-manno-octulosonate cytidylyltransferase (EC 2.7.7.38). Genes: kdsB (CSW08_12280, A0A2N3HI14)
  3-deoxy-alpha-D-manno-oct-2-ulosonate + CTP = CMP-3-deoxy-beta-D-manno-octulosonate + diphosphate [RHEA:23448]
